# ACADS
Organism: Homo sapiens
Evidence: text mining, prediction, high-throughput screens or automatic expansion of pathway diagrams; not curated as such by hand
Identifier: P16219
Protein name: Short-chain specific acyl-CoA dehydrogenase, mitochondrial

Text-mined or predicted regulation:
Transcription factors without a cited paper, each regulates transcription of ACADS: CEBPA [ARACNe-GTEx, PAZAR, DoRothEA confidence D]; CTCF, ETS1, FOXA1, GATA2, GATA3, HNF4A, MITF, RUNX1, STAT1, TFAP2C [PAZAR, DoRothEA confidence D]